One subsystem of Psychrobacter_glaciei_S2_bc02__testmultiplegenomes_RAST_fbamodel_SEED_model (TheMEMOLab/SalmonMicrobialGenomeAtlas_SMGA), a genome-scale metabolic model of Psychrobacter glaciei: 113 reactions and 149 genes.
The model file names no subsystems; reactions are grouped by the subsystem or pathway that their identifiers have in BiGG, VMH, KEGG or MetaCyc, so a group may be only a fragment of its pathway.

- 2 H+ [cytosol_0] + H2 [cytosol_0] + Ubiquinone-8 [cytosol_0] -> 2 H+ [extracellular_0] + Ubiquinol-8 [cytosol_0]. hydrogenase (ubiquinone-8: 2 protons) (periplasm) (EC 1.18.99.1), encoded by Psychrobacter_glaciei_S2_bc02__testmultiplegenomes.RAST.CDS.1096.
- NADH [cytosol_0] + NADP [cytosol_0] + 2 H+ [extracellular_0] -> NAD [cytosol_0] + NADPH [cytosol_0] + 2 H+ [cytosol_0]. NAD(P) transhydrogenase (periplasm) (EC 1.6.1.1), encoded by Psychrobacter_glaciei_S2_bc02__testmultiplegenomes.RAST.CDS.2788 or (Psychrobacter_glaciei_S2_bc02__testmultiplegenomes.RAST.CDS.2789 or Psychrobacter_glaciei_S2_bc02__testmultiplegenomes.RAST.CDS.2790) or Psychrobacter_glaciei_S2_bc02__testmultiplegenomes.RAST.CDS.2787 or Psychrobacter_glaciei_S2_bc02__testmultiplegenomes.RAST.CDS.831.
- NH3 [extracellular_0] <-> NH3 [cytosol_0]. Ammonia transport via diffusion, encoded by Psychrobacter_glaciei_S2_bc02__testmultiplegenomes.RAST.CDS.1790 or Psychrobacter_glaciei_S2_bc02__testmultiplegenomes.RAST.CDS.2505.
- H2O [cytosol_0] + ATP [cytosol_0] + Phosphate [extracellular_0] -> ADP [cytosol_0] + 2 Phosphate [cytosol_0] + H+ [cytosol_0]. phosphate transporting ATPase (EC 3.6.3.27, 3.A.1.7.-, 7.3.2.1), encoded by Psychrobacter_glaciei_S2_bc02__testmultiplegenomes.RAST.CDS.2109 or Psychrobacter_glaciei_S2_bc02__testmultiplegenomes.RAST.CDS.2110 or Psychrobacter_glaciei_S2_bc02__testmultiplegenomes.RAST.CDS.2112 or Psychrobacter_glaciei_S2_bc02__testmultiplegenomes.RAST.CDS.2111.
- NADH [cytosol_0] + 4.5 H+ [cytosol_0] + Ubiquinone-8 [cytosol_0] -> NAD [cytosol_0] + 3.5 H+ [extracellular_0] + Ubiquinol-8 [cytosol_0]. NADH dehydrogenase (ubiquinone-8 & 3.5 protons) (EC 1.6.5.3), encoded by Psychrobacter_glaciei_S2_bc02__testmultiplegenomes.RAST.CDS.2835 and Psychrobacter_glaciei_S2_bc02__testmultiplegenomes.RAST.CDS.2825 and Psychrobacter_glaciei_S2_bc02__testmultiplegenomes.RAST.CDS.2832 and Psychrobacter_glaciei_S2_bc02__testmultiplegenomes.RAST.CDS.2837 and Psychrobacter_glaciei_S2_bc02__testmultiplegenomes.RAST.CDS.2833 and Psychrobacter_glaciei_S2_bc02__testmultiplegenomes.RAST.CDS.2828 and Psychrobacter_glaciei_S2_bc02__testmultiplegenomes.RAST.CDS.2827 and Psychrobacter_glaciei_S2_bc02__testmultiplegenomes.RAST.CDS.2827 and Psychrobacter_glaciei_S2_bc02__testmultiplegenomes.RAST.CDS.2831 and Psychrobacter_glaciei_S2_bc02__testmultiplegenomes.RAST.CDS.2834 and Psychrobacter_glaciei_S2_bc02__testmultiplegenomes.RAST.CDS.2829 and Psychrobacter_glaciei_S2_bc02__testmultiplegenomes.RAST.CDS.2830 and Psychrobacter_glaciei_S2_bc02__testmultiplegenomes.RAST.CDS.2826 and Psychrobacter_glaciei_S2_bc02__testmultiplegenomes.RAST.CDS.2836.
- Phosphate [cytosol_0] + H+ [cytosol_0] -> Phosphate [extracellular_0] + H+ [extracellular_0]. Inorganic phosphate transporter (EC 2.A.20.-.-), encoded by Psychrobacter_glaciei_S2_bc02__testmultiplegenomes.RAST.CDS.2984.
- 2 H+ [cytosol_0] + Nitrate [cytosol_0] + Menaquinol 8 [cytosol_0] -> H2O [cytosol_0] + 2 H+ [extracellular_0] + Nitrite [cytosol_0] + Menaquinone 8 [cytosol_0]. Nitrate reductase (Menaquinol-8) (periplasm), encoded by Psychrobacter_glaciei_S2_bc02__testmultiplegenomes.RAST.CDS.241 or (Psychrobacter_glaciei_S2_bc02__testmultiplegenomes.RAST.CDS.237 or Psychrobacter_glaciei_S2_bc02__testmultiplegenomes.RAST.CDS.240).
- 2 H+ [cytosol_0] + Nitrate [cytosol_0] + Ubiquinol-8 [cytosol_0] -> H2O [cytosol_0] + 2 H+ [extracellular_0] + Nitrite [cytosol_0] + Ubiquinone-8 [cytosol_0]. Nitrate reductase (Ubiquinol-8) (periplasm) (EC 1.7.99.4), encoded by Psychrobacter_glaciei_S2_bc02__testmultiplegenomes.RAST.CDS.241.
- Sulfate [extracellular_0] + H+ [extracellular_0] <-> Sulfate [cytosol_0] + H+ [cytosol_0]. sulfate transport in via proton symport (EC 2.A.53.-.-), encoded by Psychrobacter_glaciei_S2_bc02__testmultiplegenomes.RAST.CDS.1786 or Psychrobacter_glaciei_S2_bc02__testmultiplegenomes.RAST.CDS.1447 or Psychrobacter_glaciei_S2_bc02__testmultiplegenomes.RAST.CDS.1787.
- O2 [extracellular_0] -> O2 [cytosol_0]. O2 transport via diffusion, encoded by unknown gene.
- CO2 [extracellular_0] <-> CO2 [cytosol_0]. CO2 transporter via diffusion, encoded by unknown gene.
- Methane [extracellular_0] <-> Methane [cytosol_0]. Methane Transport, encoded by unknown gene.
- 2 H+ [cytosol_0] + Na+ [extracellular_0] <-> 2 H+ [extracellular_0] + Na+ [cytosol_0]. Proton sodium antiport, encoded by Psychrobacter_glaciei_S2_bc02__testmultiplegenomes.RAST.CDS.3101 or Psychrobacter_glaciei_S2_bc02__testmultiplegenomes.RAST.CDS.517 or Psychrobacter_glaciei_S2_bc02__testmultiplegenomes.RAST.CDS.2107 or (Psychrobacter_glaciei_S2_bc02__testmultiplegenomes.RAST.CDS.738 and (Psychrobacter_glaciei_S2_bc02__testmultiplegenomes.RAST.CDS.877 or Psychrobacter_glaciei_S2_bc02__testmultiplegenomes.RAST.CDS.911)) or Psychrobacter_glaciei_S2_bc02__testmultiplegenomes.RAST.CDS.738 or Psychrobacter_glaciei_S2_bc02__testmultiplegenomes.RAST.CDS.1855 or Psychrobacter_glaciei_S2_bc02__testmultiplegenomes.RAST.CDS.1509 or (Psychrobacter_glaciei_S2_bc02__testmultiplegenomes.RAST.CDS.1495 or Psychrobacter_glaciei_S2_bc02__testmultiplegenomes.RAST.CDS.1496) or Psychrobacter_glaciei_S2_bc02__testmultiplegenomes.RAST.CDS.1498 or Psychrobacter_glaciei_S2_bc02__testmultiplegenomes.RAST.CDS.1494 or Psychrobacter_glaciei_S2_bc02__testmultiplegenomes.RAST.CDS.1497 or (Psychrobacter_glaciei_S2_bc02__testmultiplegenomes.RAST.CDS.1826 or Psychrobacter_glaciei_S2_bc02__testmultiplegenomes.RAST.CDS.1825) or Psychrobacter_glaciei_S2_bc02__testmultiplegenomes.RAST.CDS.2203.
- H2 [cytosol_0] <-> H2 [extracellular_0]. hydrogen transport via diffusion (extracellular to periplasm), encoded by unknown gene.
- H2O [extracellular_0] <-> H2O [cytosol_0]. H2Ot5, encoded by unknown gene.
- D-Glucose [extracellular_0] + Phosphoenolpyruvate [cytosol_0] -> D-glucose-6-phosphate [cytosol_0] + Pyruvate [cytosol_0]. D glucose transport via PEP Pyr PTS, encoded by unknown gene.
- H2O [cytosol_0] + ATP [cytosol_0] + L-methionine R-oxide [extracellular_0] -> ADP [cytosol_0] + Phosphate [cytosol_0] + H+ [cytosol_0] + L-methionine R-oxide [cytosol_0]. L-methionine R-oxide transport via ABC system, encoded by Psychrobacter_glaciei_S2_bc02__testmultiplegenomes.RAST.CDS.1490 and Psychrobacter_glaciei_S2_bc02__testmultiplegenomes.RAST.CDS.1491.
- H2O [cytosol_0] + ATP [cytosol_0] + Pb [cytosol_0] -> ADP [cytosol_0] + Phosphate [cytosol_0] + H+ [cytosol_0] + Pb [extracellular_0]. Lead (Pb+2) ABC transporter, encoded by Psychrobacter_glaciei_S2_bc02__testmultiplegenomes.RAST.CDS.3189 or Psychrobacter_glaciei_S2_bc02__testmultiplegenomes.RAST.CDS.2670 or Psychrobacter_glaciei_S2_bc02__testmultiplegenomes.RAST.CDS.1206 or Psychrobacter_glaciei_S2_bc02__testmultiplegenomes.RAST.CDS.507.
- PPi [cytosol_0] + H+ [cytosol_0] -> PPi [extracellular_0] + H+ [extracellular_0]. phosphate ABC transporter permease protein, encoded by Psychrobacter_glaciei_S2_bc02__testmultiplegenomes.RAST.CDS.2984.
- H2O [cytosol_0] + ATP [cytosol_0] + Cd2+ [cytosol_0] -> ADP [cytosol_0] + Phosphate [cytosol_0] + H+ [cytosol_0] + Cd2+ [extracellular_0]. Cadmium translocating P type ATPase (EC 3.6.3.3, 3.6.3.46, 3.A.3.-.-), encoded by Psychrobacter_glaciei_S2_bc02__testmultiplegenomes.RAST.CDS.3189 or Psychrobacter_glaciei_S2_bc02__testmultiplegenomes.RAST.CDS.2670 or Psychrobacter_glaciei_S2_bc02__testmultiplegenomes.RAST.CDS.507 or Psychrobacter_glaciei_S2_bc02__testmultiplegenomes.RAST.CDS.1206.
- H+ [extracellular_0] + K+ [extracellular_0] + Cd2+ [cytosol_0] <-> H+ [cytosol_0] + K+ [cytosol_0] + Cd2+ [extracellular_0]. cadminum transport out via antiport, encoded by Psychrobacter_glaciei_S2_bc02__testmultiplegenomes.RAST.CDS.3195 or Psychrobacter_glaciei_S2_bc02__testmultiplegenomes.RAST.CDS.3181.
- H2O [cytosol_0] + ATP [cytosol_0] + Cbl [extracellular_0] -> ADP [cytosol_0] + Phosphate [cytosol_0] + H+ [cytosol_0] + Cbl [cytosol_0]. Cob(1)alamin transport via ABC system (periplasm) (EC 3.6.3.33), encoded by Psychrobacter_glaciei_S2_bc02__testmultiplegenomes.RAST.CDS.649.
- H2O [cytosol_0] + ATP [cytosol_0] + Urea [extracellular_0] -> ADP [cytosol_0] + Phosphate [cytosol_0] + H+ [cytosol_0] + Urea [cytosol_0]. Urea-ABC transport, encoded by Psychrobacter_glaciei_S2_bc02__testmultiplegenomes.RAST.CDS.317 or (Psychrobacter_glaciei_S2_bc02__testmultiplegenomes.RAST.CDS.321 or Psychrobacter_glaciei_S2_bc02__testmultiplegenomes.RAST.CDS.320) or (Psychrobacter_glaciei_S2_bc02__testmultiplegenomes.RAST.CDS.316 or Psychrobacter_glaciei_S2_bc02__testmultiplegenomes.RAST.CDS.315) or Psychrobacter_glaciei_S2_bc02__testmultiplegenomes.RAST.CDS.314 or (Psychrobacter_glaciei_S2_bc02__testmultiplegenomes.RAST.CDS.318 or Psychrobacter_glaciei_S2_bc02__testmultiplegenomes.RAST.CDS.319).
- Ca2+ [cytosol_0] + H+ [extracellular_0] <-> Ca2+ [extracellular_0] + H+ [cytosol_0]. calcium transport in/out via proton antiporter (EC 2.A.19.-.-), encoded by Psychrobacter_glaciei_S2_bc02__testmultiplegenomes.RAST.CDS.2240.
- H2O [cytosol_0] + ATP [cytosol_0] + L-Leucine [extracellular_0] -> ADP [cytosol_0] + Phosphate [cytosol_0] + H+ [cytosol_0] + L-Leucine [cytosol_0]. nonpolar amino acid transporting ATPase (EC 3.6.3.22), encoded by (Psychrobacter_glaciei_S2_bc02__testmultiplegenomes.RAST.CDS.2288 or Psychrobacter_glaciei_S2_bc02__testmultiplegenomes.RAST.CDS.2287) or Psychrobacter_glaciei_S2_bc02__testmultiplegenomes.RAST.CDS.2283 or Psychrobacter_glaciei_S2_bc02__testmultiplegenomes.RAST.CDS.2284 or Psychrobacter_glaciei_S2_bc02__testmultiplegenomes.RAST.CDS.2282 or Psychrobacter_glaciei_S2_bc02__testmultiplegenomes.RAST.CDS.2285.
- L-Leucine [extracellular_0] + H+ [extracellular_0] <-> L-Leucine [cytosol_0] + H+ [cytosol_0]. Branched chain amino acid:H+ symporter (Leucine), encoded by unknown gene.
- H2O [cytosol_0] + ATP [cytosol_0] + Cys-Gly [extracellular_0] -> ADP [cytosol_0] + Phosphate [cytosol_0] + H+ [cytosol_0] + Cys-Gly [cytosol_0]. oligopeptide transporting ATPase (EC 3.6.3.23, 3.A.1.5.-), encoded by Psychrobacter_glaciei_S2_bc02__testmultiplegenomes.RAST.CDS.1171 or (Psychrobacter_glaciei_S2_bc02__testmultiplegenomes.RAST.CDS.1175 or Psychrobacter_glaciei_S2_bc02__testmultiplegenomes.RAST.CDS.1174 or Psychrobacter_glaciei_S2_bc02__testmultiplegenomes.RAST.CDS.1173) or Psychrobacter_glaciei_S2_bc02__testmultiplegenomes.RAST.CDS.1168 or Psychrobacter_glaciei_S2_bc02__testmultiplegenomes.RAST.CDS.1170 or Psychrobacter_glaciei_S2_bc02__testmultiplegenomes.RAST.CDS.1172.
- (R)-3-Hydroxybutanoate [extracellular_0] <-> (R)-3-Hydroxybutanoate [cytosol_0]. transport of (r)-3-hydroxybutanoate [extraorganism-cytosol](passive), encoded by Psychrobacter_glaciei_S2_bc02__testmultiplegenomes.RAST.CDS.51 or Psychrobacter_glaciei_S2_bc02__testmultiplegenomes.RAST.CDS.1006.
- H2O [cytosol_0] + ATP [cytosol_0] + Ni2+ [extracellular_0] -> ADP [cytosol_0] + Phosphate [cytosol_0] + H+ [cytosol_0] + Ni2+ [cytosol_0]. nickel transport via ABC system (EC 3.6.3.24, 7.2.2.i), encoded by Psychrobacter_glaciei_S2_bc02__testmultiplegenomes.RAST.CDS.625.
- Nicotinamide ribonucleotide [extracellular_0] <-> Nicotinamide ribonucleotide [cytosol_0]. NMN permease (periplasm), encoded by Psychrobacter_glaciei_S2_bc02__testmultiplegenomes.RAST.CDS.1434 or Psychrobacter_glaciei_S2_bc02__testmultiplegenomes.RAST.CDS.595.
- H2O [cytosol_0] + ATP [cytosol_0] + L-Methionine [extracellular_0] -> ADP [cytosol_0] + Phosphate [cytosol_0] + L-Methionine [cytosol_0] + H+ [cytosol_0]. nonpolar amino acid transporting ATPase (EC 3.6.3.22), encoded by (Psychrobacter_glaciei_S2_bc02__testmultiplegenomes.RAST.CDS.1490 and Psychrobacter_glaciei_S2_bc02__testmultiplegenomes.RAST.CDS.1491) or Psychrobacter_glaciei_S2_bc02__testmultiplegenomes.RAST.CDS.1489.
- L-Methionine [extracellular_0] + H+ [extracellular_0] <-> H+ [cytosol_0] + L-Methionine [cytosol_0]. L-methionine reversible transport via proton symport, encoded by unknown gene.
- 0.5 O2 [cytosol_0] + 2.5 H+ [cytosol_0] + Ubiquinol-8 [cytosol_0] -> H2O [cytosol_0] + 2.5 H+ [extracellular_0] + Ubiquinone-8 [cytosol_0]. cytochrome oxidase bo3 (ubiquinol-8: 2.5 protons), encoded by (Psychrobacter_glaciei_S2_bc02__testmultiplegenomes.RAST.CDS.995 and Psychrobacter_glaciei_S2_bc02__testmultiplegenomes.RAST.CDS.994) or (Psychrobacter_glaciei_S2_bc02__testmultiplegenomes.RAST.CDS.1096 and Psychrobacter_glaciei_S2_bc02__testmultiplegenomes.RAST.CDS.1097) or Psychrobacter_glaciei_S2_bc02__testmultiplegenomes.RAST.CDS.2132.
- H2O [cytosol_0] + ATP [cytosol_0] + L-Histidine [extracellular_0] -> ADP [cytosol_0] + Phosphate [cytosol_0] + H+ [cytosol_0] + L-Histidine [cytosol_0]. ATP phosphohydrolase polar amino acid importing (EC 3.6.3.21), encoded by (Psychrobacter_glaciei_S2_bc02__testmultiplegenomes.RAST.CDS.2457 or Psychrobacter_glaciei_S2_bc02__testmultiplegenomes.RAST.CDS.2458) or Psychrobacter_glaciei_S2_bc02__testmultiplegenomes.RAST.CDS.722 or Psychrobacter_glaciei_S2_bc02__testmultiplegenomes.RAST.CDS.722 or Psychrobacter_glaciei_S2_bc02__testmultiplegenomes.RAST.CDS.721.
- H+ [extracellular_0] + L-Histidine [extracellular_0] <-> H+ [cytosol_0] + L-Histidine [cytosol_0]. HISt2, encoded by unknown gene.
- H+ [extracellular_0] + Carnitine [extracellular_0] <-> H+ [cytosol_0] + Carnitine [cytosol_0]. L-carnitine outward transport (H+ antiport), encoded by Psychrobacter_glaciei_S2_bc02__testmultiplegenomes.RAST.CDS.278 or Psychrobacter_glaciei_S2_bc02__testmultiplegenomes.RAST.CDS.277.
- H2O [cytosol_0] + ATP [cytosol_0] + D-Methionine [extracellular_0] -> ADP [cytosol_0] + Phosphate [cytosol_0] + H+ [cytosol_0] + D-Methionine [cytosol_0]. D methionine transport via ABC system (EC 7.4.2.j), encoded by Psychrobacter_glaciei_S2_bc02__testmultiplegenomes.RAST.CDS.1491 and Psychrobacter_glaciei_S2_bc02__testmultiplegenomes.RAST.CDS.1490.
- L-Aspartate [extracellular_0] + H+ [extracellular_0] <-> L-Aspartate [cytosol_0] + H+ [cytosol_0]. Aspartate-H+ symport, encoded by Psychrobacter_glaciei_S2_bc02__testmultiplegenomes.RAST.CDS.333 or Psychrobacter_glaciei_S2_bc02__testmultiplegenomes.RAST.CDS.1507.
- L-Alanine [extracellular_0] + H+ [extracellular_0] <-> L-Alanine [cytosol_0] + H+ [cytosol_0]. L-alanine transport in via proton symport, encoded by Psychrobacter_glaciei_S2_bc02__testmultiplegenomes.RAST.CDS.1667 or Psychrobacter_glaciei_S2_bc02__testmultiplegenomes.RAST.CDS.1452.
- H2O [cytosol_0] + ATP [cytosol_0] + Putrescine [extracellular_0] -> ADP [cytosol_0] + Phosphate [cytosol_0] + H+ [cytosol_0] + Putrescine [cytosol_0]. putrescine transport via ABC system (EC 3.6.3.31), encoded by Psychrobacter_glaciei_S2_bc02__testmultiplegenomes.RAST.CDS.2339 or Psychrobacter_glaciei_S2_bc02__testmultiplegenomes.RAST.CDS.1560 or Psychrobacter_glaciei_S2_bc02__testmultiplegenomes.RAST.CDS.2341 or Psychrobacter_glaciei_S2_bc02__testmultiplegenomes.RAST.CDS.2340.
- Putrescine [extracellular_0] + H+ [extracellular_0] <-> H+ [cytosol_0] + Putrescine [cytosol_0]. Transport of putrescine extracellular, encoded by unknown gene.
- H2O [cytosol_0] + ATP [cytosol_0] + Heme [extracellular_0] -> ADP [cytosol_0] + Phosphate [cytosol_0] + Heme [cytosol_0] + H+ [cytosol_0]. Heme transport via ABC system, encoded by Psychrobacter_glaciei_S2_bc02__testmultiplegenomes.RAST.CDS.1497 or (Psychrobacter_glaciei_S2_bc02__testmultiplegenomes.RAST.CDS.1495 or Psychrobacter_glaciei_S2_bc02__testmultiplegenomes.RAST.CDS.1496) or Psychrobacter_glaciei_S2_bc02__testmultiplegenomes.RAST.CDS.1498 or Psychrobacter_glaciei_S2_bc02__testmultiplegenomes.RAST.CDS.1494.
- H+ [extracellular_0] + D-Alanine [extracellular_0] <-> H+ [cytosol_0] + D-Alanine [cytosol_0]. D alanine transport via proton symport (EC 2.A.3.1.-), encoded by Psychrobacter_glaciei_S2_bc02__testmultiplegenomes.RAST.CDS.1452 or Psychrobacter_glaciei_S2_bc02__testmultiplegenomes.RAST.CDS.1667.
- H2O [cytosol_0] + ATP [cytosol_0] + L-Aspartate [extracellular_0] -> ADP [cytosol_0] + Phosphate [cytosol_0] + L-Aspartate [cytosol_0] + H+ [cytosol_0]. ATP phosphohydrolase polar amino acid importing (EC 3.6.3.21), encoded by Psychrobacter_glaciei_S2_bc02__testmultiplegenomes.RAST.CDS.2473 or Psychrobacter_glaciei_S2_bc02__testmultiplegenomes.RAST.CDS.2471 or Psychrobacter_glaciei_S2_bc02__testmultiplegenomes.RAST.CDS.2472 or (Psychrobacter_glaciei_S2_bc02__testmultiplegenomes.RAST.CDS.2470 or Psychrobacter_glaciei_S2_bc02__testmultiplegenomes.RAST.CDS.2469).
- H+ [extracellular_0] + Acetoacetate [extracellular_0] <-> H+ [cytosol_0] + Acetoacetate [cytosol_0]. acetoacetate transport via proton symport, encoded by Psychrobacter_glaciei_S2_bc02__testmultiplegenomes.RAST.CDS.896.
- H+ [extracellular_0] + Butyrate [extracellular_0] <-> H+ [cytosol_0] + Butyrate [cytosol_0]. Butyrate transport via proton symport reversible, encoded by Psychrobacter_glaciei_S2_bc02__testmultiplegenomes.RAST.CDS.896.
- L-Alanine [extracellular_0] + Na+ [extracellular_0] -> L-Alanine [cytosol_0] + Na+ [cytosol_0]. Alanine Sodium symporter, encoded by Psychrobacter_glaciei_S2_bc02__testmultiplegenomes.RAST.CDS.1452 or Psychrobacter_glaciei_S2_bc02__testmultiplegenomes.RAST.CDS.1667.
- H2O [cytosol_0] + ATP [cytosol_0] + Sulfate [extracellular_0] -> ADP [cytosol_0] + Phosphate [cytosol_0] + Sulfate [cytosol_0] + H+ [cytosol_0]. sulfate transporting ATPase (EC 3.6.3.25), encoded by Psychrobacter_glaciei_S2_bc02__testmultiplegenomes.RAST.CDS.559 and (Psychrobacter_glaciei_S2_bc02__testmultiplegenomes.RAST.CDS.562 or Psychrobacter_glaciei_S2_bc02__testmultiplegenomes.RAST.CDS.563 or Psychrobacter_glaciei_S2_bc02__testmultiplegenomes.RAST.CDS.564) and Psychrobacter_glaciei_S2_bc02__testmultiplegenomes.RAST.CDS.560 and Psychrobacter_glaciei_S2_bc02__testmultiplegenomes.RAST.CDS.558.
- H2O [cytosol_0] + ATP [cytosol_0] + fe3 [extracellular_0] -> ADP [cytosol_0] + Phosphate [cytosol_0] + H+ [cytosol_0] + fe3 [cytosol_0]. ATP phosphohydrolase ferric ion transporting (EC 3.6.3.30, 7.2.2.e), encoded by unknown gene.
- H+ [extracellular_0] + BET [extracellular_0] <-> H+ [cytosol_0] + BET [cytosol_0]. Glycine betaine transport via proton symport reversible (EC 2.A.1.6.-), encoded by (Psychrobacter_glaciei_S2_bc02__testmultiplegenomes.RAST.CDS.277 or Psychrobacter_glaciei_S2_bc02__testmultiplegenomes.RAST.CDS.278) or Psychrobacter_glaciei_S2_bc02__testmultiplegenomes.RAST.CDS.3128.
- H2O [cytosol_0] + ATP [cytosol_0] + Phosphonate [extracellular_0] -> ADP [cytosol_0] + Phosphate [cytosol_0] + H+ [cytosol_0] + Phosphonate [cytosol_0]. phosphonate transporting ATPase (EC 3.6.3.28, 7.3.2.2), encoded by Psychrobacter_glaciei_S2_bc02__testmultiplegenomes.RAST.CDS.2587.
- Co2+ [cytosol_0] <-> Co2+ [extracellular_0]. cobalt (Co+2) transport via diffusion (extracellular to periplasm), encoded by Psychrobacter_glaciei_S2_bc02__testmultiplegenomes.RAST.CDS.2870 or Psychrobacter_glaciei_S2_bc02__testmultiplegenomes.RAST.CDS.2646.
- H2O [cytosol_0] + ATP [cytosol_0] + L-Methionine S-oxide [extracellular_0] -> ADP [cytosol_0] + Phosphate [cytosol_0] + H+ [cytosol_0] + L-Methionine S-oxide [cytosol_0]. L-methionine S-oxide transport via ABC system, encoded by Psychrobacter_glaciei_S2_bc02__testmultiplegenomes.RAST.CDS.1490 and Psychrobacter_glaciei_S2_bc02__testmultiplegenomes.RAST.CDS.1491.
- H2O [cytosol_0] + ATP [cytosol_0] + Hg2+ [cytosol_0] -> ADP [cytosol_0] + Phosphate [cytosol_0] + H+ [cytosol_0] + Hg2+ [extracellular_0]. Mercury (Hg+2) ABC transporter (periplasm), encoded by Psychrobacter_glaciei_S2_bc02__testmultiplegenomes.RAST.CDS.3189 or Psychrobacter_glaciei_S2_bc02__testmultiplegenomes.RAST.CDS.2670 or Psychrobacter_glaciei_S2_bc02__testmultiplegenomes.RAST.CDS.1206 or Psychrobacter_glaciei_S2_bc02__testmultiplegenomes.RAST.CDS.507.
- 0.5 O2 [cytosol_0] + 2 H+ [cytosol_0] + Menaquinol 8 [cytosol_0] -> H2O [cytosol_0] + 2 H+ [extracellular_0] + Menaquinone 8 [cytosol_0]. cytochrome oxidase bd (menaquinol-8: 2 protons) (periplasm), encoded by Psychrobacter_glaciei_S2_bc02__testmultiplegenomes.RAST.CDS.1097 or Psychrobacter_glaciei_S2_bc02__testmultiplegenomes.RAST.CDS.2132 or Psychrobacter_glaciei_S2_bc02__testmultiplegenomes.RAST.CDS.1096 or Psychrobacter_glaciei_S2_bc02__testmultiplegenomes.RAST.CDS.995 or Psychrobacter_glaciei_S2_bc02__testmultiplegenomes.RAST.CDS.994.
- H2O [cytosol_0] + ATP [cytosol_0] + H2S2O3 [extracellular_0] -> ADP [cytosol_0] + Phosphate [cytosol_0] + H+ [cytosol_0] + H2S2O3 [cytosol_0]. thiosulfate transport via ABC system (EC 3.6.3.25, 7.3.2.d), encoded by Psychrobacter_glaciei_S2_bc02__testmultiplegenomes.RAST.CDS.558 or (Psychrobacter_glaciei_S2_bc02__testmultiplegenomes.RAST.CDS.563 or Psychrobacter_glaciei_S2_bc02__testmultiplegenomes.RAST.CDS.564 or Psychrobacter_glaciei_S2_bc02__testmultiplegenomes.RAST.CDS.562).
- H2O [cytosol_0] + ATP [cytosol_0] + L-Isoleucine [extracellular_0] -> ADP [cytosol_0] + Phosphate [cytosol_0] + H+ [cytosol_0] + L-Isoleucine [cytosol_0]. nonpolar amino acid transporting ATPase (EC 3.6.3.22), encoded by Psychrobacter_glaciei_S2_bc02__testmultiplegenomes.RAST.CDS.2282 or (Psychrobacter_glaciei_S2_bc02__testmultiplegenomes.RAST.CDS.2287 or Psychrobacter_glaciei_S2_bc02__testmultiplegenomes.RAST.CDS.2288) or Psychrobacter_glaciei_S2_bc02__testmultiplegenomes.RAST.CDS.2285 or Psychrobacter_glaciei_S2_bc02__testmultiplegenomes.RAST.CDS.2283.
- L-Isoleucine [extracellular_0] + H+ [extracellular_0] <-> H+ [cytosol_0] + L-Isoleucine [cytosol_0]. Branched chain amino acid:H+ symporter (Isoleucine), encoded by unknown gene.
- H+ [extracellular_0] + Choline [extracellular_0] <-> H+ [cytosol_0] + Choline [cytosol_0]. choline transport via proton symport (periplasm), encoded by (Psychrobacter_glaciei_S2_bc02__testmultiplegenomes.RAST.CDS.1154 or Psychrobacter_glaciei_S2_bc02__testmultiplegenomes.RAST.CDS.847 or Psychrobacter_glaciei_S2_bc02__testmultiplegenomes.RAST.CDS.348 or Psychrobacter_glaciei_S2_bc02__testmultiplegenomes.RAST.CDS.846 or Psychrobacter_glaciei_S2_bc02__testmultiplegenomes.RAST.CDS.1155 or Psychrobacter_glaciei_S2_bc02__testmultiplegenomes.RAST.CDS.734 or Psychrobacter_glaciei_S2_bc02__testmultiplegenomes.RAST.CDS.845) or (Psychrobacter_glaciei_S2_bc02__testmultiplegenomes.RAST.CDS.278 or Psychrobacter_glaciei_S2_bc02__testmultiplegenomes.RAST.CDS.277).
- H+ [extracellular_0] + Uracil [extracellular_0] <-> H+ [cytosol_0] + Uracil [cytosol_0]. Uracil permease (EC 2.A.40.-.-), encoded by Psychrobacter_glaciei_S2_bc02__testmultiplegenomes.RAST.CDS.159.
- H2O [cytosol_0] + ATP [cytosol_0] + L-Valine [extracellular_0] -> ADP [cytosol_0] + Phosphate [cytosol_0] + H+ [cytosol_0] + L-Valine [cytosol_0]. nonpolar amino acid transporting ATPase (EC 3.6.3.22), encoded by Psychrobacter_glaciei_S2_bc02__testmultiplegenomes.RAST.CDS.2282 or (Psychrobacter_glaciei_S2_bc02__testmultiplegenomes.RAST.CDS.2288 or Psychrobacter_glaciei_S2_bc02__testmultiplegenomes.RAST.CDS.2287) or Psychrobacter_glaciei_S2_bc02__testmultiplegenomes.RAST.CDS.2285 or Psychrobacter_glaciei_S2_bc02__testmultiplegenomes.RAST.CDS.2283.
- H+ [extracellular_0] + L-Valine [extracellular_0] <-> L-Valine [cytosol_0] + H+ [cytosol_0]. L-valine transport in via proton symport, encoded by unknown gene.
- Methanol [extracellular_0] <-> Methanol [cytosol_0]. Methanol diffusion, encoded by unknown gene.
- K+ [extracellular_0] <-> K+ [cytosol_0]. Potassium uptake (EC 1.A.1.-.-), encoded by Psychrobacter_glaciei_S2_bc02__testmultiplegenomes.RAST.CDS.648 or Psychrobacter_glaciei_S2_bc02__testmultiplegenomes.RAST.CDS.1897 or Psychrobacter_glaciei_S2_bc02__testmultiplegenomes.RAST.CDS.2346 or Psychrobacter_glaciei_S2_bc02__testmultiplegenomes.RAST.CDS.25 or Psychrobacter_glaciei_S2_bc02__testmultiplegenomes.RAST.CDS.26.
- H+ [extracellular_0] + Thymine [extracellular_0] <-> H+ [cytosol_0] + Thymine [cytosol_0]. thymine transport in/out via proton symport, encoded by Psychrobacter_glaciei_S2_bc02__testmultiplegenomes.RAST.CDS.159.
- H2O [cytosol_0] + ATP [cytosol_0] + L-Cystine [extracellular_0] <-> ADP [cytosol_0] + Phosphate [cytosol_0] + H+ [cytosol_0] + L-Cystine [cytosol_0]. L-cystine transport via ABC system (EC 3.A.1.3.-), encoded by Psychrobacter_glaciei_S2_bc02__testmultiplegenomes.RAST.CDS.1260 or Psychrobacter_glaciei_S2_bc02__testmultiplegenomes.RAST.CDS.1261 or Psychrobacter_glaciei_S2_bc02__testmultiplegenomes.RAST.CDS.1262.
- H2O [cytosol_0] + ATP [cytosol_0] + Ciliatine [extracellular_0] -> ADP [cytosol_0] + Phosphate [cytosol_0] + H+ [cytosol_0] + Ciliatine [cytosol_0]. 2-Aminoethylphosphonate transport via ABC system, encoded by Psychrobacter_glaciei_S2_bc02__testmultiplegenomes.RAST.CDS.344 or Psychrobacter_glaciei_S2_bc02__testmultiplegenomes.RAST.CDS.343 or Psychrobacter_glaciei_S2_bc02__testmultiplegenomes.RAST.CDS.345.
- H2O [cytosol_0] + ATP [cytosol_0] + Ala-Ala [extracellular_0] -> ADP [cytosol_0] + Phosphate [cytosol_0] + H+ [cytosol_0] + Ala-Ala [cytosol_0]. D-alanyl-D-alanine (DalaDala) transport via ABC system (periplasm) (EC 3.6.3.23), encoded by Psychrobacter_glaciei_S2_bc02__testmultiplegenomes.RAST.CDS.1171 or (Psychrobacter_glaciei_S2_bc02__testmultiplegenomes.RAST.CDS.1175 or Psychrobacter_glaciei_S2_bc02__testmultiplegenomes.RAST.CDS.1174 or Psychrobacter_glaciei_S2_bc02__testmultiplegenomes.RAST.CDS.1173) or Psychrobacter_glaciei_S2_bc02__testmultiplegenomes.RAST.CDS.1168 or Psychrobacter_glaciei_S2_bc02__testmultiplegenomes.RAST.CDS.1170 or Psychrobacter_glaciei_S2_bc02__testmultiplegenomes.RAST.CDS.1172.
- H+ [extracellular_0] + L-Arginine [extracellular_0] <-> H+ [cytosol_0] + L-Arginine [cytosol_0]. ARGt2, encoded by unknown gene.
- L-Arginine [extracellular_0] + Ornithine [cytosol_0] <-> L-Arginine [cytosol_0] + Ornithine [extracellular_0]. arginine/ornithine antiporter (periplasm), encoded by Psychrobacter_glaciei_S2_bc02__testmultiplegenomes.RAST.CDS.325 or Psychrobacter_glaciei_S2_bc02__testmultiplegenomes.RAST.CDS.2191.
- H2O [cytosol_0] + ATP [cytosol_0] + Ornithine [extracellular_0] -> ADP [cytosol_0] + Phosphate [cytosol_0] + Ornithine [cytosol_0] + H+ [cytosol_0]. ornithine transport via ABC system (EC 3.6.3.21), encoded by Psychrobacter_glaciei_S2_bc02__testmultiplegenomes.RAST.CDS.2457 or Psychrobacter_glaciei_S2_bc02__testmultiplegenomes.RAST.CDS.2458.
- H+ [extracellular_0] + BIOT [extracellular_0] <-> BIOT [cytosol_0] + H+ [cytosol_0]. Biotin uptake, encoded by unknown gene.
- Pyridoxal [extracellular_0] <-> Pyridoxal [cytosol_0]. Pyridoxal transport, encoded by unknown gene.
- Folate [extracellular_0] + H+ [extracellular_0] <-> H+ [cytosol_0] + Folate [cytosol_0]. folate transport via proton simport, encoded by unknown gene.
- H+ [extracellular_0] + L-Asparagine [extracellular_0] <-> L-Asparagine [cytosol_0] + H+ [cytosol_0]. L-asparagine transport in via proton symport, encoded by unknown gene.
- H+ [extracellular_0] + L-Phenylalanine [extracellular_0] <-> L-Phenylalanine [cytosol_0] + H+ [cytosol_0]. PHEt6 (EC 2.A.3.1.-), encoded by unknown gene.
- Riboflavin [extracellular_0] + H+ [extracellular_0] <-> Riboflavin [cytosol_0] + H+ [cytosol_0]. riboflavin transport in via proton symport, encoded by unknown gene.
- Thiamin [extracellular_0] + H+ [extracellular_0] <-> Thiamin [cytosol_0] + H+ [cytosol_0]. Thiamine transporter, encoded by unknown gene.
- H+ [extracellular_0] + L-Glutamine [extracellular_0] <-> H+ [cytosol_0] + L-Glutamine [cytosol_0]. L-glutamine reversible transport via proton symport, encoded by unknown gene.
- S-Adenosyl-L-methionine [extracellular_0] + H+ [extracellular_0] <-> H+ [cytosol_0] + S-Adenosyl-L-methionine [cytosol_0]. S adenosylmethionine permease SAM3, encoded by unknown gene.
- H+ [extracellular_0] + L-Cysteine [extracellular_0] <-> H+ [cytosol_0] + L-Cysteine [cytosol_0]. L-cysteine reversible transport via proton symport, encoded by unknown gene.
- L-Tyrosine [extracellular_0] + H+ [extracellular_0] <-> H+ [cytosol_0] + L-Tyrosine [cytosol_0]. TYRt6 (EC 2.A.3.1.-), encoded by unknown gene.
- H+ [extracellular_0] + L-Tryptophan [extracellular_0] <-> L-Tryptophan [cytosol_0] + H+ [cytosol_0]. L-tryptophan transport in via proton symport (EC 2.A.3.1.-), encoded by unknown gene.
- Niacin [extracellular_0] <-> Niacin [cytosol_0]. Nicotinate transport Plasma membrane, encoded by unknown gene.
- H+ [extracellular_0] + L-Threonine [extracellular_0] <-> L-Threonine [cytosol_0] + H+ [cytosol_0]. THRt2, encoded by unknown gene.
- PAN [extracellular_0] + H+ [extracellular_0] <-> H+ [cytosol_0] + PAN [cytosol_0]. Pantothenate reversible transport via proton symport, encoded by unknown gene.
- H+ [extracellular_0] + L-Serine [extracellular_0] <-> L-Serine [cytosol_0] + H+ [cytosol_0]. SERt2 (EC 2.A.42.-.-), encoded by unknown gene.
- Myristic acid [extracellular_0] + H+ [extracellular_0] -> Myristic acid [cytosol_0] + H+ [cytosol_0]. Tetradecanoate transport via proton symport, encoded by unknown gene.
- 1,2-Diacyl-sn-glycerol dioctadecanoyl [extracellular_0] -> 1,2-Diacyl-sn-glycerol dioctadecanoyl [cytosol_0]. 1,2 diacylglycerol transport via flipping (periplasm to cytoplasm, n-C18:0), encoded by unknown gene.
- H+ [cytosol_0] + 2 Cl- [extracellular_0] -> H+ [extracellular_0] + 2 Cl- [cytosol_0]. Chlorideproton antiport, encoded by unknown gene.
- H+ [extracellular_0] + Mn2+ [extracellular_0] -> Mn2+ [cytosol_0] + H+ [cytosol_0]. manganese transport in via proton symport (EC 2.A.55.-.-), encoded by unknown gene.
- H2O [cytosol_0] + ATP [cytosol_0] + Cu2+ [cytosol_0] -> ADP [cytosol_0] + Phosphate [cytosol_0] + Cu2+ [extracellular_0] + H+ [cytosol_0]. Copper transporting ATPase (EC 3.6.3.-, 3.6.3.4, 3.A.3.-.-), encoded by Psychrobacter_glaciei_S2_bc02__testmultiplegenomes.RAST.CDS.3189 or Psychrobacter_glaciei_S2_bc02__testmultiplegenomes.RAST.CDS.1206 or Psychrobacter_glaciei_S2_bc02__testmultiplegenomes.RAST.CDS.507 or Psychrobacter_glaciei_S2_bc02__testmultiplegenomes.RAST.CDS.2670 or Psychrobacter_glaciei_S2_bc02__testmultiplegenomes.RAST.CDS.3020.
- H2O [cytosol_0] + ATP [cytosol_0] + Cu2+ [extracellular_0] -> ADP [cytosol_0] + Phosphate [cytosol_0] + Cu2+ [cytosol_0] + H+ [cytosol_0]. Copper transport via ABC system, encoded by Psychrobacter_glaciei_S2_bc02__testmultiplegenomes.RAST.CDS.1206 or Psychrobacter_glaciei_S2_bc02__testmultiplegenomes.RAST.CDS.507 or Psychrobacter_glaciei_S2_bc02__testmultiplegenomes.RAST.CDS.3020 or Psychrobacter_glaciei_S2_bc02__testmultiplegenomes.RAST.CDS.2670 or Psychrobacter_glaciei_S2_bc02__testmultiplegenomes.RAST.CDS.3189.
- 3 H+ [extracellular_0] + Nitrate [cytosol_0] + Cytochrome-C-red [cytosol_0] -> H2O [cytosol_0] + Nitrite [cytosol_0] + Cytochrome-C-ox [cytosol_0]. Nitrate reductase cytochrome-c type (2 protons translocated), encoded by Psychrobacter_glaciei_S2_bc02__testmultiplegenomes.RAST.CDS.236 or Psychrobacter_glaciei_S2_bc02__testmultiplegenomes.RAST.CDS.241 or (Psychrobacter_glaciei_S2_bc02__testmultiplegenomes.RAST.CDS.240 or Psychrobacter_glaciei_S2_bc02__testmultiplegenomes.RAST.CDS.237).
- 2 Cytochrome-C-ox [cytosol_0] + Ubiquinol-8 [cytosol_0] -> Ubiquinone-8 [cytosol_0] + 2 H+ [extracellular_0] + 2 Cytochrome-C-red [cytosol_0]. cytochrome-c reductase (ubiquinol: 2 protons), encoded by unknown gene.
- Cytochrome-C-red [cytosol_0] + 0.5 O2 [cytosol_0] + 6 H+ [cytosol_0] -> 4 H+ [extracellular_0] + H2O [cytosol_0] + Cytochrome-C-ox [cytosol_0]. cytochrome-c oxidase (2 protons translocated), encoded by unknown gene.
- L-Proline [extracellular_0] + Na+ [extracellular_0] <-> L-Proline [cytosol_0] + Na+ [cytosol_0]. Na plus Proline L symporter, encoded by Psychrobacter_glaciei_S2_bc02__testmultiplegenomes.RAST.CDS.986.
- L-Proline [cytosol_0] -> L-Proline [extracellular_0]. L-proline transport via diffusion (extracellular to periplasm), encoded by Psychrobacter_glaciei_S2_bc02__testmultiplegenomes.RAST.CDS.3128.
- H2O [cytosol_0] + ATP [cytosol_0] + L-Proline [extracellular_0] -> ADP [cytosol_0] + Phosphate [cytosol_0] + H+ [cytosol_0] + L-Proline [cytosol_0]. nonpolar amino acid transporting ATPase (EC 3.6.3.22), encoded by Psychrobacter_glaciei_S2_bc02__testmultiplegenomes.RAST.CDS.722 or Psychrobacter_glaciei_S2_bc02__testmultiplegenomes.RAST.CDS.722 or Psychrobacter_glaciei_S2_bc02__testmultiplegenomes.RAST.CDS.721.
- H+ [cytosol_0] + L-Proline [cytosol_0] -> H+ [extracellular_0] + L-Proline [extracellular_0]. L-proline transport in via proton symport, encoded by Psychrobacter_glaciei_S2_bc02__testmultiplegenomes.RAST.CDS.3128.
- L-Glutamate [extracellular_0] + Na+ [extracellular_0] <-> L-Glutamate [cytosol_0] + Na+ [cytosol_0]. Na plus glutamate symport, encoded by Psychrobacter_glaciei_S2_bc02__testmultiplegenomes.RAST.CDS.1507 or Psychrobacter_glaciei_S2_bc02__testmultiplegenomes.RAST.CDS.2452 or Psychrobacter_glaciei_S2_bc02__testmultiplegenomes.RAST.CDS.333.
- L-Glutamate [cytosol_0] + H+ [cytosol_0] -> L-Glutamate [extracellular_0] + H+ [extracellular_0]. GLUt2, encoded by Psychrobacter_glaciei_S2_bc02__testmultiplegenomes.RAST.CDS.333 or Psychrobacter_glaciei_S2_bc02__testmultiplegenomes.RAST.CDS.1507.
- H2O [cytosol_0] + ATP [cytosol_0] + L-Glutamate [extracellular_0] -> ADP [cytosol_0] + Phosphate [cytosol_0] + L-Glutamate [cytosol_0] + H+ [cytosol_0]. ATP phosphohydrolase polar amino acid importing (EC 3.6.3.21), encoded by Psychrobacter_glaciei_S2_bc02__testmultiplegenomes.RAST.CDS.2473 or Psychrobacter_glaciei_S2_bc02__testmultiplegenomes.RAST.CDS.2471 or Psychrobacter_glaciei_S2_bc02__testmultiplegenomes.RAST.CDS.2472 or (Psychrobacter_glaciei_S2_bc02__testmultiplegenomes.RAST.CDS.2469 or Psychrobacter_glaciei_S2_bc02__testmultiplegenomes.RAST.CDS.2470).
- H2O [cytosol_0] + ATP [cytosol_0] + Zn2+ [extracellular_0] -> ADP [cytosol_0] + Phosphate [cytosol_0] + Zn2+ [cytosol_0] + H+ [cytosol_0]. zinc transport via ABC system (EC 3.A.1.15.-, 7.2.2.s), encoded by Psychrobacter_glaciei_S2_bc02__testmultiplegenomes.RAST.CDS.1772 or Psychrobacter_glaciei_S2_bc02__testmultiplegenomes.RAST.CDS.1775 or Psychrobacter_glaciei_S2_bc02__testmultiplegenomes.RAST.CDS.1774.
- Zn2+ [cytosol_0] + H+ [extracellular_0] + K+ [extracellular_0] <-> Zn2+ [extracellular_0] + H+ [cytosol_0] + K+ [cytosol_0]. ZN2t4, encoded by Psychrobacter_glaciei_S2_bc02__testmultiplegenomes.RAST.CDS.3195 or Psychrobacter_glaciei_S2_bc02__testmultiplegenomes.RAST.CDS.3181.
- H2O [cytosol_0] + ATP [cytosol_0] + Spermidine [extracellular_0] -> ADP [cytosol_0] + Phosphate [cytosol_0] + H+ [cytosol_0] + Spermidine [cytosol_0]. spermidine transport via ABC system (EC 3.6.3.31), encoded by Psychrobacter_glaciei_S2_bc02__testmultiplegenomes.RAST.CDS.2339 or Psychrobacter_glaciei_S2_bc02__testmultiplegenomes.RAST.CDS.1560 or Psychrobacter_glaciei_S2_bc02__testmultiplegenomes.RAST.CDS.2341 or Psychrobacter_glaciei_S2_bc02__testmultiplegenomes.RAST.CDS.2340.
- Spermidine [cytosol_0] + H+ [extracellular_0] <-> H+ [cytosol_0] + Spermidine [extracellular_0]. spermidine transport in via proton antiport, encoded by unknown gene.
- H2O [cytosol_0] + ATP [cytosol_0] + L-Lysine [extracellular_0] -> ADP [cytosol_0] + Phosphate [cytosol_0] + L-Lysine [cytosol_0] + H+ [cytosol_0]. ATP phosphohydrolase polar amino acid importing (EC 3.6.3.21), encoded by Psychrobacter_glaciei_S2_bc02__testmultiplegenomes.RAST.CDS.2457 or Psychrobacter_glaciei_S2_bc02__testmultiplegenomes.RAST.CDS.2458.
- L-Lysine [cytosol_0] + H+ [extracellular_0] <-> L-Lysine [extracellular_0] + H+ [cytosol_0]. L lysine transport out via proton antiport reversible, encoded by Psychrobacter_glaciei_S2_bc02__testmultiplegenomes.RAST.CDS.1836.
- Glycine [extracellular_0] + Na+ [extracellular_0] <-> Glycine [cytosol_0] + Na+ [cytosol_0]. glycine transport in via sodium symport (periplasm), encoded by Psychrobacter_glaciei_S2_bc02__testmultiplegenomes.RAST.CDS.2451.
- H+ [cytosol_0] + Glycine [cytosol_0] -> Glycine [extracellular_0] + H+ [extracellular_0]. glycine transport in/out via proton symport (EC 2.A.3.1.-), encoded by unknown gene.
- H2O [cytosol_0] + ATP [cytosol_0] + Mg [extracellular_0] -> ADP [cytosol_0] + Phosphate [cytosol_0] + H+ [cytosol_0] + Mg [cytosol_0]. Mg2 plus importing ATPase (EC 3.6.3.2, 7.2.2.m), encoded by unknown gene.
- Mg [cytosol_0] <-> Mg [extracellular_0]. magnesium transport in/out via permease (no H+) (EC 1.A.35.-.-), encoded by Psychrobacter_glaciei_S2_bc02__testmultiplegenomes.RAST.CDS.2646 or Psychrobacter_glaciei_S2_bc02__testmultiplegenomes.RAST.CDS.2870.

Subsystem: Transport